Protein homeostasis > ubiquitin-proteasome system > ubiquitin-fold protein conjugation > Cullin-based ubiquitylation complexes > CUL3-BTB E3 ubiquitin ligase complexes > BTB/POZ substrate adaptor activities > substrate adaptor (NPY)
Solanum lycopersicum, MapMan bin assignment (MapMan store resource 539)

Identifier: 19.2.2.8.2.2.8
Parent bin: Protein homeostasis > ubiquitin-proteasome system > ubiquitin-fold protein conjugation > Cullin-based ubiquitylation complexes > CUL3-BTB E3 ubiquitin ligase complexes > BTB/POZ substrate adaptor activities

Genes assigned to this bin (5):
LOC101243866 LOC101256631 LOC101259304 LOC101267745 Solyc08g006870
